A KEGG organism pathway
Organism: Brachybacterium kimchii (Prokaryotes > Bacteria > Actinomycetota > Brachybacterium)
Derived from the reference map by orthology, which does not show that the pathway is active here.

Reactions
- Succinate semialdehyde => Succinate. Succinate semialdehyde + NAD+ + H2O <=> Succinate + NADH + H+ (R00713, EC 1.2.1.16). Catalysed by succinate-semialdehyde dehydrogenase / glutarate-semialdehyde dehydrogenase: M4486_09255, M4486_16180, M4486_16860.
- Succinate semialdehyde => Succinate. Succinate semialdehyde + NADP+ + H2O <=> Succinate + NADPH + H+ (R00714, EC 1.2.1.16, 1.2.1.79). Catalysed by succinate-semialdehyde dehydrogenase / glutarate-semialdehyde dehydrogenase: M4486_09255, M4486_16180, M4486_16860.
- L-Glutamate <=> Ammonia + 2-Oxoglutarate. L-Glutamate + NADP+ + H2O <=> 2-Oxoglutarate + Ammonia + NADPH + H+ (R00248, EC 1.4.1.13, 1.4.1.4). Catalysed by glutamate dehydrogenase (NADP+): gdhA (M4486_13425); glutamate synthase (NADPH) large chain: gltB (M4486_06085); glutamate synthase (NADPH) small chain: M4486_06080.
- L-Glutamine + 2-Oxoglutarate => L-Glutamate. 2 L-Glutamate + NADP+ <=> L-Glutamine + 2-Oxoglutarate + NADPH + H+ (R00114, EC 1.4.1.13). Catalysed by glutamate synthase (NADPH) large chain: gltB; glutamate synthase (NADPH) small chain: M4486_06080.
- L-Glutamate => L-Glutamine. ATP + L-Glutamate + Ammonia <=> ADP + Orthophosphate + L-Glutamine (R00253, EC 6.3.1.2). Catalysed by glutamine synthetase: M4486_05255, glnA (M4486_05280).
- L-Glutamine => Ammonia + L-Glutamate. L-Glutamine + H2O <=> L-Glutamate + Ammonia (R00256, EC 3.5.1.2, 6.3.5.5). Catalysed by glutaminase: glsA (M4486_14870), M4486_16080, glsA (M4486_17555); carbamoyl-phosphate synthase large subunit: carB (M4486_06165); carbamoyl-phosphate synthase small subunit: carA (M4486_06170); phosphoribosylformylglycinamidine synthase subunit PurQ / glutaminase: purQ (M4486_00285).
- L-Glutamine => Carbamoyl phosphate. 2 ATP + L-Glutamine + HCO3- + H2O <=> 2 ADP + Orthophosphate + L-Glutamate + Carbamoyl phosphate (R00575, EC 6.3.5.5). Catalysed by carbamoyl-phosphate synthase large subunit: carB; carbamoyl-phosphate synthase small subunit: carA.
- L-Glutamine => D-Glucosamine 6-phosphate. L-Glutamine + D-Fructose 6-phosphate <=> L-Glutamate + D-Glucosamine 6-phosphate (R00768, EC 2.6.1.16). Catalysed by glutamine---fructose-6-phosphate transaminase (isomerizing): glmS (M4486_00375).
- L-Glutamine => 5-Phosphoribosylamine. 5-Phosphoribosylamine + Diphosphate + L-Glutamate <=> L-Glutamine + 5-Phospho-alpha-D-ribose 1-diphosphate + H2O (R01072, EC 2.4.2.14). Catalysed by amidophosphoribosyltransferase: purF (M4486_07040), purF (M4486_19080).
- (S)-1-Pyrroline-5-carboxylate <=> L-Glutamate. (S)-1-Pyrroline-5-carboxylate + NAD+ + 2 H2O <=> L-Glutamate + NADH + H+ (R00707, EC 1.2.1.88). Catalysed by RHH-type transcriptional regulator, proline utilization regulon repressor / proline dehydrogenase / delta 1-pyrroline-5-carboxylate dehydrogenase: M4486_03290.
- (S)-1-Pyrroline-5-carboxylate <=> L-Glutamate. (S)-1-Pyrroline-5-carboxylate + NADP+ + 2 H2O <=> L-Glutamate + NADPH + H+ (R00708, EC 1.2.1.88). Catalysed by RHH-type transcriptional regulator, proline utilization regulon repressor / proline dehydrogenase / delta 1-pyrroline-5-carboxylate dehydrogenase: M4486_03290.
- L-Alanine <=> Pyruvate. L-Alanine + 2-Oxoglutarate <=> Pyruvate + L-Glutamate (R00258, EC 2.6.1.2). Catalysed by alanine-synthesizing transaminase: M4486_10805.
- Pyruvate => L-Alanine. L-Alanine + NAD+ + H2O <=> Pyruvate + Ammonia + NADH + H+ (R00396, EC 1.4.1.1). Catalysed by alanine dehydrogenase: ald (M4486_06220).
- L-Aspartate <=> Oxaloacetate. L-Aspartate + 2-Oxoglutarate <=> Oxaloacetate + L-Glutamate (R00355, EC 2.6.1.1). Catalysed by aspartate aminotransferase: M4486_19390.
- L-Aspartate => Oxaloacetate. L-Aspartate + H2O + Oxygen <=> Oxaloacetate + Ammonia + Hydrogen peroxide (R00357, EC 1.4.3.16). Catalysed by L-aspartate oxidase: M4486_15815.
- L-Aspartate => Fumarate. L-Aspartate <=> Fumarate + Ammonia (R00490, EC 4.3.1.1). Catalysed by aspartate ammonia-lyase: aspA (M4486_19355).
- L-Aspartate => N6-(1,2-Dicarboxyethyl)-AMP. GTP + IMP + L-Aspartate <=> GDP + Orthophosphate + N6-(1,2-Dicarboxyethyl)-AMP (R01135, EC 6.3.4.4). Catalysed by adenylosuccinate synthase: M4486_19060.
- N6-(1,2-Dicarboxyethyl)-AMP => Fumarate. N6-(1,2-Dicarboxyethyl)-AMP <=> Fumarate + AMP (R01083, EC 4.3.2.2). Catalysed by adenylosuccinate lyase: purB (M4486_10015).
- L-Aspartate => N-Carbamoyl-L-aspartate. Carbamoyl phosphate + L-Aspartate <=> Orthophosphate + N-Carbamoyl-L-aspartate (R01397, EC 2.1.3.2). Catalysed by aspartate carbamoyltransferase catalytic subunit: M4486_06185.
- L-Aspartate => N-(L-Arginino)succinate. ATP + L-Citrulline + L-Aspartate <=> AMP + Diphosphate + N-(L-Arginino)succinate (R01954, EC 6.3.4.5). Catalysed by argininosuccinate synthase: M4486_01105.
- N-(L-Arginino)succinate => Fumarate. N-(L-Arginino)succinate <=> Fumarate + L-Arginine (R01086, EC 4.3.2.1). Catalysed by argininosuccinate lyase: argH (M4486_01110).

Name of this pathway: Alanine, aspartate and glutamate metabolism - Brachybacterium kimchii
KEGG pathway bki00250
Class: Metabolism > Amino acid metabolism
